MapMan bin: Protein homeostasis > ubiquitin-proteasome system > 26S proteasome > 19S regulatory particle > ATPase components > regulatory component RPT1
Species: Citrus clementina
Database: MapMan bin assignment (PLAZA 5.0)
Identifier: 19.2.5.2.1.1
Parent bin: Protein homeostasis > ubiquitin-proteasome system > 26S proteasome > 19S regulatory particle > ATPase components

Genes assigned to this bin (2):
- LOC18037565 (26S proteasome regulatory subunit 7)
- LOC18035705 (26S proteasome regulatory subunit 7)
